# Lipid metabolism > glycerolipid biosynthesis > phosphatidylglycerol > phosphatidylglycerophosphate synthase (PGPS)

Organism: Olea europaea
Source: MapMan bin assignment (PLAZA 5.0)

Genes assigned to this bin (2):
- Oeu017251.1
- Oeu044862.1

Identifier: 5.2.7.2
Parent bin: Lipid metabolism > glycerolipid biosynthesis > phosphatidylglycerol
